Protein processing in endoplasmic reticulum - Desulfovibrio piger
KEGG pathway dpg04141
Organism: Desulfovibrio piger (Prokaryotes > Bacteria > Thermodesulfobacteriota > Desulfovibrio)
Projected from a reference pathway through KEGG orthologs, so not all of it need apply to this organism.
Only part of this genome's gene assignments is listed here.
Class: Genetic Information Processing > Folding, sorting and degradation

Genes
  DESPIGER_1210: Oligosaccharyltransferase PglB [K07151; EC 2.4.99.18]
